# Cell wall organisation > sporopollenin > exine wall formation > primexine deposition factor (NPU)

Organism: Petunia axillaris
Source: MapMan bin assignment (PLAZA 5.0)

Genes assigned to this bin (1):
- Peaxi162Scf00732g00434

Identifier: 21.8.3.3
Parent bin: Cell wall organisation > sporopollenin > exine wall formation
